Organism: Dunaliella salina
Source: PlantRegMap
Method: promoter scan with the factor's binding motif, no further support

Genes with the motif in their promoter (393):
Dusal.0090s00012, Dusal.0341s00002, Dusal.0185s00020, Dusal.2881s00001, Dusal.0513s00008, Dusal.0160s00024, Dusal.0089s00001, Dusal.0757s00011, Dusal.0095s00003, Dusal.0516s00011, Dusal.1971s00001, Dusal.0066s00004, Dusal.0391s00016, Dusal.0072s00019, Dusal.0227s00001, Dusal.0101s00021, Dusal.0075s00009, Dusal.0387s00002, Dusal.0188s00017, Dusal.0421s00009, Dusal.0035s00024, Dusal.0301s00005, Dusal.0425s00003, Dusal.1640s00001, Dusal.1303s00001,
Dusal.0060s00002, Dusal.2087s00001, Dusal.0008s00033, Dusal.0223s00011, Dusal.0621s00007, Dusal.0359s00002, Dusal.0360s00012, Dusal.0610s00005, Dusal.0173s00014, Dusal.0905s00004, Dusal.0063s00015, Dusal.0909s00001, Dusal.0982s00003, Dusal.0549s00006, Dusal.0017s00014, Dusal.0193s00014, Dusal.0273s00002, Dusal.0019s00015, Dusal.0013s00004, Dusal.0177s00021, Dusal.0782s00006, Dusal.0344s00019, Dusal.1833s00001, Dusal.0450s00001, Dusal.0391s00017,
Dusal.0486s00003, Dusal.0349s00007, Dusal.0292s00006, Dusal.1000s00002, Dusal.0045s00034, Dusal.0455s00007, Dusal.0149s00011, Dusal.0066s00003, Dusal.0539s00004, Dusal.0205s00011, Dusal.0257s00024, Dusal.0001s00026, Dusal.0582s00006, Dusal.0075s00023, Dusal.0199s00013, Dusal.1814s00001, Dusal.0694s00005, Dusal.0124s00010, Dusal.0496s00007, Dusal.1110s00004, Dusal.0757s00010, Dusal.0008s00034, Dusal.1104s00005, Dusal.0130s00006, Dusal.0052s00025,
Dusal.0259s00012, Dusal.0791s00003, Dusal.0486s00002, Dusal.0080s00008, Dusal.0253s00013, Dusal.0285s00003, Dusal.0044s00016, Dusal.3879s00001, Dusal.0517s00004, Dusal.0140s00014, Dusal.0668s00002, Dusal.0582s00003, Dusal.0482s00015, Dusal.0010s00008, Dusal.0448s00005, Dusal.1124s00003, Dusal.0233s00011, Dusal.0273s00010, Dusal.0354s00009, Dusal.0223s00022, Dusal.0539s00005, Dusal.0146s00016, Dusal.0227s00017, Dusal.0836s00003, Dusal.0260s00006,
Dusal.0444s00004, Dusal.0649s00008, Dusal.0549s00007, Dusal.0249s00005, Dusal.1904s00002, Dusal.0999s00005, Dusal.0594s00004, Dusal.0051s00001, Dusal.0545s00006, Dusal.0678s00002, Dusal.0134s00002, Dusal.0260s00009, Dusal.0302s00022, Dusal.0116s00028, Dusal.0107s00006, Dusal.0239s00005, Dusal.0199s00015, Dusal.0222s00006, Dusal.0181s00008, Dusal.0392s00006, Dusal.0043s00019, Dusal.0253s00014, Dusal.0182s00018, Dusal.0184s00012, Dusal.0429s00003,
Dusal.0912s00006, Dusal.0024s00026, Dusal.0934s00001, Dusal.0343s00001, Dusal.0215s00004, Dusal.1292s00002, Dusal.0181s00017, Dusal.1552s00001, Dusal.0200s00007, Dusal.0263s00006, Dusal.0336s00015, Dusal.0393s00016, Dusal.0389s00009, Dusal.0019s00011, Dusal.0530s00013, Dusal.0168s00010, Dusal.0181s00014, Dusal.0176s00005, Dusal.0181s00015, Dusal.0210s00006, Dusal.0479s00013, Dusal.0919s00001, Dusal.0134s00008, Dusal.0021s00035, Dusal.0145s00019,
Dusal.0407s00011, Dusal.0358s00009, Dusal.0393s00015, Dusal.0194s00008, Dusal.1201s00001, Dusal.0099s00003, Dusal.0171s00016, Dusal.3193s00001, Dusal.0300s00017, Dusal.0215s00006, Dusal.0753s00012, Dusal.0031s00030, Dusal.0117s00008, Dusal.2340s00001, Dusal.0124s00009, Dusal.1246s00001, Dusal.0213s00006, Dusal.0260s00007, Dusal.0113s00007, Dusal.0407s00010, Dusal.0003s00017, Dusal.0865s00007, Dusal.0154s00001, Dusal.0226s00018, Dusal.0534s00010,
Dusal.0319s00002, Dusal.0021s00015, Dusal.0359s00006, Dusal.0482s00007, Dusal.1093s00001, Dusal.0052s00024, Dusal.0348s00013, Dusal.0025s00034, Dusal.0088s00030, Dusal.0026s00023, Dusal.0517s00003, Dusal.0588s00004, Dusal.0517s00009, Dusal.1023s00001, Dusal.2019s00002, Dusal.0718s00005, Dusal.0095s00002, Dusal.0010s00049, Dusal.0341s00003, Dusal.2886s00001, Dusal.0472s00009, Dusal.0488s00013, Dusal.0132s00007, Dusal.1263s00002, Dusal.1128s00002,
Dusal.0065s00011, Dusal.0249s00003, Dusal.0083s00023, Dusal.0370s00001, Dusal.0036s00019, Dusal.0085s00014, Dusal.0078s00020, Dusal.0699s00008, Dusal.0514s00002, Dusal.0905s00005, Dusal.0081s00018, Dusal.0374s00005, Dusal.1167s00003, Dusal.0995s00002, Dusal.0098s00011, Dusal.2974s00001, Dusal.0145s00018, Dusal.1353s00001, Dusal.0243s00013, Dusal.0971s00005, Dusal.0062s00022, Dusal.0310s00009, Dusal.0182s00019, Dusal.0603s00006, Dusal.2974s00002,
Dusal.0493s00002, Dusal.0566s00007, Dusal.0106s00008, Dusal.0409s00004, Dusal.0193s00013, Dusal.0236s00012, Dusal.0132s00008, Dusal.0396s00014, Dusal.0347s00017, Dusal.0197s00009, Dusal.0150s00024, Dusal.0240s00001, Dusal.0476s00009, Dusal.0791s00002, Dusal.0568s00001, Dusal.0699s00004, Dusal.1914s00001, Dusal.0554s00002, Dusal.0375s00013, Dusal.0041s00007, Dusal.0004s00016, Dusal.0534s00009, Dusal.0567s00007, Dusal.0086s00007, Dusal.0222s00016,
Dusal.0912s00004, Dusal.0178s00001, Dusal.0120s00011, Dusal.0185s00019, Dusal.0349s00006, Dusal.2586s00001, Dusal.0486s00011, Dusal.0830s00004, Dusal.0829s00006, Dusal.0263s00015, Dusal.0704s00006, Dusal.1403s00002, Dusal.0004s00032, Dusal.2603s00001, Dusal.0687s00006, Dusal.1244s00001, Dusal.2354s00002, Dusal.0348s00011, Dusal.5432s00001, Dusal.0155s00007, Dusal.0310s00010, Dusal.1510s00001, Dusal.0019s00018, Dusal.0848s00002, Dusal.0728s00001,
Dusal.0206s00010, Dusal.0058s00011, Dusal.1009s00002, Dusal.0208s00008, Dusal.0206s00011, Dusal.0127s00027, Dusal.0218s00003, Dusal.1027s00003, Dusal.0813s00007, Dusal.0044s00007, Dusal.0668s00001, Dusal.0780s00002, Dusal.0071s00018, Dusal.0101s00018, Dusal.0038s00037, Dusal.0243s00020, Dusal.0126s00012, Dusal.0363s00009, Dusal.0099s00013, Dusal.2605s00001, Dusal.0837s00003, Dusal.0641s00010, Dusal.2894s00002, Dusal.0002s00049, Dusal.1234s00007,
Dusal.0671s00003, Dusal.0330s00012, Dusal.0168s00009, Dusal.0202s00006, Dusal.0962s00003, Dusal.0233s00001, Dusal.2490s00001, Dusal.0133s00017, Dusal.0236s00003, Dusal.0565s00001, Dusal.0031s00006, Dusal.0144s00017, Dusal.0411s00005, Dusal.0517s00008, Dusal.1138s00001, Dusal.0486s00010, Dusal.0704s00005, Dusal.0538s00005, Dusal.0725s00007, Dusal.1292s00001, Dusal.0110s00024, Dusal.0054s00004, Dusal.0404s00009, Dusal.0091s00023, Dusal.0362s00012,
Dusal.0760s00005, Dusal.0257s00025, Dusal.0218s00004, Dusal.0363s00010, Dusal.0780s00003, Dusal.0019s00014, Dusal.0003s00013, Dusal.0610s00006, Dusal.0089s00018, Dusal.0679s00006, Dusal.0053s00023, Dusal.0221s00019, Dusal.0095s00016, Dusal.0107s00025, Dusal.0934s00002, Dusal.0424s00009, Dusal.0204s00004, Dusal.0881s00003, Dusal.0050s00027, Dusal.0222s00015, Dusal.0995s00003, Dusal.0152s00010, Dusal.0240s00020, Dusal.0543s00001, Dusal.1031s00001,
Dusal.1123s00001, Dusal.0601s00002, Dusal.0008s00019, Dusal.1219s00001, Dusal.0025s00043, Dusal.0328s00003, Dusal.0314s00013, Dusal.3297s00001, Dusal.0484s00012, Dusal.0452s00001, Dusal.0466s00010, Dusal.0045s00004, Dusal.0304s00008, Dusal.0223s00028, Dusal.0048s00034, Dusal.0032s00027, Dusal.0077s00020, Dusal.0021s00019, Dusal.0257s00005, Dusal.0387s00007, Dusal.0024s00019, Dusal.0479s00014, Dusal.1042s00002, Dusal.0424s00010, Dusal.1367s00001,
Dusal.0348s00012, Dusal.0610s00007, Dusal.0294s00016, Dusal.0160s00018, Dusal.0342s00014, Dusal.0779s00005, Dusal.1038s00001, Dusal.4361s00001, Dusal.0619s00004, Dusal.0002s00087, Dusal.0396s00013, Dusal.1088s00003, Dusal.1078s00005, Dusal.0528s00008, Dusal.0353s00001, Dusal.0062s00003, Dusal.0786s00005, Dusal.0090s00022

Regulon: Dusal.0407s00002 targets
